Urea degradation in [Pasteurella] mairii

Class: Nitrogen metabolism. Proteins placed by automatic annotation (unreviewed entries).

Sub-pathway: CO(2) and NH(3) from urea (urease route)
Step 1 of 1: urease (EC 3.5.1.5). Genes: ureA (NCTC10699_01232, A0A379B4P3), ureC (NCTC10699_01230, A0A379B4R8), ureB (NCTC10699_01231, A0A379B4T1)
  urea + 2 H2O + H(+) = hydrogencarbonate + 2 NH4(+) [RHEA:20557]
